A KEGG organism pathway
Organism: Mycolicibacillus koreensis (Prokaryotes > Bacteria > Actinomycetota > Mycolicibacillus)
Derived from the reference map by orthology, which does not show that the pathway is active here.

Reaction sequence 1 (genes listed for only part of it)
Step 1: L-Glutamate => 4-Aminobutanoate. L-Glutamate <=> 4-Aminobutanoate + CO2 (R00261, EC 4.1.1.15). Catalysed by glutamate decarboxylase: gadB (MKOR_21700).
Step 2: 4-Aminobutanoate <=> Succinate semialdehyde. Reaction R01648 or R10178. No gene is listed for this step.
Step 3: Succinate semialdehyde => Succinate. Succinate semialdehyde + NAD+ + H2O <=> Succinate + NADH + H+ (R00713, EC 1.2.1.16). Catalysed by succinate-semialdehyde dehydrogenase / glutarate-semialdehyde dehydrogenase: MKOR_08580, gabD1 (MKOR_28530), gabD2_2 (MKOR_36050). Alternatively: Succinate semialdehyde + NADP+ + H2O <=> Succinate + NADPH + H+ (R00714, EC 1.2.1.16, 1.2.1.79). Catalysed by succinate-semialdehyde dehydrogenase / glutarate-semialdehyde dehydrogenase: MKOR_08580, gabD1, gabD2_2.

Further reactions
Acetyl-CoA <=> Acetoacetyl-CoA. 2 Acetyl-CoA <=> CoA + Acetoacetyl-CoA (R00238, EC 2.3.1.9). Catalysed by acetyl-CoA C-acetyltransferase: fadA (MKOR_00140), MKOR_02490, MKOR_05790, MKOR_07890, MKOR_08510, fadA2 (MKOR_28430), MKOR_35940, MKOR_37920, MKOR_39010, MKOR_40140.
(S)-3-Hydroxy-3-methylglutaryl-CoA => Acetoacetate + Acetyl-CoA. (S)-3-Hydroxy-3-methylglutaryl-CoA <=> Acetyl-CoA + Acetoacetate (R01360, EC 4.1.3.4). Catalysed by hydroxymethylglutaryl-CoA lyase: MKOR_19000.
Acetoacetate <=> Acetoacetyl-CoA. Succinyl-CoA + Acetoacetate <=> Succinate + Acetoacetyl-CoA (R00410, EC 2.8.3.5). Catalysed by 3-oxoacid CoA-transferase subunit A: MKOR_15360; 3-oxoacid CoA-transferase subunit B: MKOR_15370.
Succinate <=> Fumarate. Quinone + Succinate <=> Hydroquinone + Fumarate (R02164, EC 1.3.5.1). Catalysed by succinate dehydrogenase flavoprotein subunit: MKOR_21120, MKOR_28360; succinate dehydrogenase iron-sulfur subunit: sdhB (MKOR_21130), MKOR_28370; succinate dehydrogenase cytochrome b subunit: MKOR_21100; succinate dehydrogenase membrane anchor subunit: sdhD (MKOR_21110).
Pyruvate => (S)-2-Acetolactate. (S)-2-Acetolactate + CO2 <=> 2 Pyruvate (R00226, EC 2.2.1.6). Catalysed by acetolactate synthase I/II/III large subunit: ilvB_1 (MKOR_04520), ilvB_2 (MKOR_17670); acetolactate synthase I/III small subunit: ilvH (MKOR_17660).
Pyruvate => Acetyl-CoA. 2 Reduced ferredoxin + Acetyl-CoA + CO2 + 2 H+ <=> 2 Oxidized ferredoxin + Pyruvate + CoA (R01196, EC 1.2.7.11). Catalysed by 2-oxoglutarate/2-oxoacid ferredoxin oxidoreductase subunit alpha: MKOR_03130; 2-oxoglutarate/2-oxoacid ferredoxin oxidoreductase subunit beta: korB (MKOR_03140).
Butanal => Butanoyl-CoA. Butanal + CoA + NAD+ <=> Butanoyl-CoA + NADH + H+ (R01172, EC 1.2.1.10). Catalysed by acetaldehyde dehydrogenase: MKOR_35800, mhpF (MKOR_36610).
Crotonoyl-CoA <=> (S)-3-Hydroxybutanoyl-CoA. (S)-3-Hydroxybutanoyl-CoA <=> Crotonoyl-CoA + H2O (R03026, EC 4.2.1.150, 4.2.1.17). Catalysed by enoyl-CoA hydratase: MKOR_10200, echA17 (MKOR_18100), echA8 (MKOR_40110); short-chain-enoyl-CoA hydratase: MKOR_38640; 3-hydroxyacyl-CoA dehydrogenase / enoyl-CoA hydratase / 3-hydroxybutyryl-CoA epimerase: MKOR_00130, fadB (MKOR_37930).
(S)-3-Hydroxybutanoyl-CoA <=> Acetoacetyl-CoA. (S)-3-Hydroxybutanoyl-CoA + NAD+ <=> Acetoacetyl-CoA + NADH + H+ (R01975, EC 1.1.1.35). Catalysed by 3-hydroxyacyl-CoA dehydrogenase / enoyl-CoA hydratase / 3-hydroxybutyryl-CoA epimerase: MKOR_00130, fadB.
(S)-3-Hydroxybutanoyl-CoA <=> Acetoacetyl-CoA. (S)-3-Hydroxybutanoyl-CoA + NADP+ <=> Acetoacetyl-CoA + NADPH + H+ (R01976, EC 1.1.1.157). Catalysed by 3-hydroxybutyryl-CoA dehydrogenase: MKOR_25510.
(S)-3-Hydroxybutanoyl-CoA <=> (R)-3-Hydroxybutanoyl-CoA (R03276, EC 5.1.2.3). Catalysed by 3-hydroxyacyl-CoA dehydrogenase / enoyl-CoA hydratase / 3-hydroxybutyryl-CoA epimerase: MKOR_00130, fadB.
Succinyl-CoA <=> Succinate. Succinyl-CoA + Acetate <=> Acetyl-CoA + Succinate (R10343, EC 2.8.3.18). Catalysed by succinyl-CoA:acetate CoA-transferase: MKOR_20430.

Name of this pathway: Butanoate metabolism - Mycolicibacillus koreensis
KEGG pathway mkr00650
Class: Metabolism > Carbohydrate metabolism
